Glycerolipid metabolism - Aneurinibacillus soli
KEGG pathway asoc00561
Organism: Aneurinibacillus soli (Prokaryotes > Bacteria > Bacilli > Aneurinibacillus)
Genes are placed on KEGG's reference pathway by orthology. The organism may not use every step.
Class: Metabolism > Lipid metabolism

## Reactions
  1-Acyl-sn-glycerol 3-phosphate => Phosphatidate. Phosphatidate + CoA <=> 1-Acyl-sn-glycerol 3-phosphate + Acyl-CoA (R02241, EC 2.3.1.51). Catalysed by 1-acyl-sn-glycerol-3-phosphate acyltransferase: plsC_1 (CB4_00507), plsC_2 (CB4_03093).
  Glycerol => sn-Glycerol 3-phosphate. ATP + Glycerol <=> ADP + sn-Glycerol 3-phosphate (R00847, EC 2.7.1.30). Catalysed by glycerol kinase: glpK (CB4_00940).
  Acyl phosphate + sn-Glycerol 3-phosphate => 1-Acyl-sn-glycerol 3-phosphate. Acyl phosphate + sn-Glycerol 3-phosphate <=> 1-Acyl-sn-glycerol 3-phosphate + Orthophosphate (R12241, EC 2.3.1.275). Catalysed by acyl phosphate:glycerol-3-phosphate acyltransferase: plsY (CB4_03087).
  1,2-Diacyl-sn-glycerol => Phosphatidate. ATP + 1,2-Diacyl-sn-glycerol <=> ADP + Phosphatidate (R02240, EC 2.7.1.107). Catalysed by diacylglycerol kinase (ATP): dagK (CB4_04079).
  1,2-Diacyl-sn-glycerol => 3-D-Glucosyl-1,2-diacylglycerol. UDP-glucose + 1,2-Diacyl-sn-glycerol <=> UDP + 3-D-Glucosyl-1,2-diacylglycerol (R02689, EC 2.4.1.315). Catalysed by processive 1,2-diacylglycerol beta-glucosyltransferase: ugtP (CB4_01251).
  3-D-Glucosyl-1,2-diacylglycerol => Diglucosyldiacylglycerol. 3-D-Glucosyl-1,2-diacylglycerol + UDP-glucose <=> Diglucosyldiacylglycerol + UDP (R04377, EC 2.4.1.315). Catalysed by processive 1,2-diacylglycerol beta-glucosyltransferase: ugtP.
  D-Glyceraldehyde <=> D-Glycerate. D-Glyceraldehyde + NAD+ + H2O <=> D-Glycerate + NADH + H+ (R01752, EC 1.2.1.3). Catalysed by aldehyde dehydrogenase (NAD+): gbsA_3 (CB4_03347), alkH (CB4_02047).
  Acyl-[acyl-carrier protein] => Acyl phosphate. Acyl-[acyl-carrier protein] + Orthophosphate <=> Acyl phosphate + Acyl-carrier protein (R12240, EC 2.3.1.274). Catalysed by phosphate acyltransferase: plsX (CB4_01734).
